L-arginine degradation via AST pathway in Acinetobacter larvae

Class: Amino-acid degradation. Proteins placed by automatic annotation (unreviewed entries).

Sub-pathway: L-glutamate and succinate from L-arginine
Step 2 of 5: N-succinylarginine dihydrolase (EC 3.5.3.23). Genes: astB (BFG52_03480, A0A1B2LX43)
  N(2)-succinyl-L-arginine + 2 H2O + 2 H(+) = N(2)-succinyl-L-ornithine + 2 NH4(+) + CO2 [RHEA:19533]
Step 4 of 5: succinylglutamate-semialdehyde dehydrogenase (EC 1.2.1.71). Genes: astD (BFG52_03475, A0A1B2LX50)
  N-succinyl-L-glutamate 5-semialdehyde + NAD(+) + H2O = N-succinyl-L-glutamate + NADH + 2 H(+) [RHEA:10812]
Step 5 of 5: succinylglutamate desuccinylase (EC 3.5.1.96). Genes: astE (BFG52_03485, A0A1B2M3W8)
  N-succinyl-L-glutamate + H2O = L-glutamate + succinate [RHEA:15169]
